Prephenate biosynthesis in Kosakonia quasisacchari

Class: Metabolic intermediate biosynthesis. Proteins placed by automatic annotation (unreviewed entries).

Sub-pathway: prephenate from chorismate
Step 1 of 1: chorismate mutase (EC 5.4.99.5). Genes: E0L21_18740 (A0A4R0GTG1), E0L21_22065 (A0A4V2LX18)
  chorismate = prephenate [RHEA:13897]
Step 1 of 1: chorismate mutase (EC 5.4.99.5); prephenate dehydrogenase (EC 1.3.1.12). Genes: tyrA (E0L21_23005, A0A4R0GQI9)
  chorismate = prephenate [RHEA:13897]
  prephenate + NAD(+) = 3-(4-hydroxyphenyl)pyruvate + CO2 + NADH [RHEA:13869]
Step 1 of 1: chorismate mutase (EC 5.4.99.5); prephenate dehydratase (EC 4.2.1.51). Genes: pheA (E0L21_23015, A0A4R0GJY7)
  chorismate = prephenate [RHEA:13897]
  prephenate + H(+) = 3-phenylpyruvate + CO2 + H2O [RHEA:21648]
